Vibrio-natriegens-ATCC_14048-LB (27410/27410-2020-group-project-group-7_vibrio-natriegens): Aromatic Acid Breakdown
Organism: Vibrio natriegens NBRC 15636 = ATCC 14048 = DSM 759
3 reactions and 6 genes.
The model file names no subsystems; reactions are grouped by the subsystem or pathway that their identifiers have in BiGG, VMH, KEGG or MetaCyc, so a group may be only a fragment of its pathway.

1. HPA permease (3HOXPACt2pp)
   H+ [periplasm] + 3 Hydroxyphenylacetic acid [periplasm] => H+ [cytosol] + 3 Hydroxyphenylacetic acid [cytosol]
   Genes: WP_020334426.1

2. HPA monooxygenase (3HPAOX), EC 1.14.14.9
   H+ + NADH + O2 + 3 Hydroxyphenylacetic acid => H2O + NAD+ + 3-4-Dihydroxyphenylacetate  (cytosol)
   Genes: WP_020335114.1

3. Phenylacetic acid transport via outer membrane porin (PACt1)
   Phenylacetic acid [extracellular space] <=> Phenylacetic acid [periplasm]
   Genes: WP_014233529.1 or WP_020333911.1 or WP_020334970.1 or WP_020335310.1

Genes: WP_020334426.1, WP_020335114.1, WP_014233529.1, WP_020333911.1, WP_020334970.1, WP_020335310.1